Nadsyn1
Organism: Mus musculus (translated from human by orthology)
Identifier: Q711T7
Protein name: Glutamine-dependent NAD(+) synthetase

Regulation collected from pathway and interaction resources:
- Binding partners, no direction known: Cutc [HPRD, HuRI, IntAct, SPIKE; PMID 16189514, 31515488, 32296183]; Nadsyn1 [HINT, HPRD; PMID 31911602, 12547821]